Organism: Deinococcus psychrotolerans. Proteins placed by automatic annotation (unreviewed entries).

Sub-pathway: 2-oxobutanoate from L-threonine
Step 1 of 1: threonine ammonia-lyase (EC 4.3.1.19). Genes: ilvA (EHF33_11015, A0A3G8YE07)
  L-threonine = 2-oxobutanoate + NH4(+) [RHEA:22108]

Sub-pathway: L-isoleucine from 2-oxobutanoate
Step 1 of 4: acetolactate synthase (EC 2.2.1.6). Genes: ilvB (EHF33_02065, A0A3G8YFT2)
  2 pyruvate + H(+) = (2S)-2-acetolactate + CO2 [RHEA:25249]
Step 2 of 4: ketol-acid reductoisomerase (NADP(+)) (EC 1.1.1.86); ketol-acid reductoisomerase [NAD(P)(+)] (EC 1.1.1.383). Genes: ilvC (EHF33_02075, A0A3G8Y8I4)
  (2R)-2,3-dihydroxy-3-methylbutanoate + NADP(+) = (2S)-2-acetolactate + NADPH + H(+) [RHEA:22068]
  (2R,3R)-2,3-dihydroxy-3-methylpentanoate + NADP(+) = (S)-2-ethyl-2-hydroxy-3-oxobutanoate + NADPH + H(+) [RHEA:13493]
Step 3 of 4: dihydroxy-acid dehydratase (EC 4.2.1.9). Genes: ilvD (EHF33_04410, A0A3G8YKM2)
  (2R)-2,3-dihydroxy-3-methylbutanoate = 3-methyl-2-oxobutanoate + H2O [RHEA:24809]
  (2R,3R)-2,3-dihydroxy-3-methylpentanoate = (S)-3-methyl-2-oxopentanoate + H2O [RHEA:27694]

Pathway: L-isoleucine biosynthesis (amino-acid biosynthesis) in Deinococcus psychrotolerans.
